Protein biosynthesis > ribosome biogenesis > small ribosomal subunit (SSU) > SSU proteome > component RPS3a
Tarenaya hassleriana, MapMan bin assignment (PLAZA 5.0)

Identifier: 17.1.3.1.4
Parent bin: Protein biosynthesis > ribosome biogenesis > small ribosomal subunit (SSU) > SSU proteome

Genes assigned to this bin (5):
THA.LOC104823753, THA.LOC104818642, THA.LOC104821682, THA.LOC104802827, THA.LOC104823443
